Oryza sativa japonica Nipponbare: enzymatic reactions outside pathways, EC 3.6 (part 6 of 12)

Source: RiceCyc

Reactions (part 6 of 12):
- H2O + GTP <=> phosphate + GDP (EC 3.6.5.4; 3.6.1.49-RXN)
   enzyme: ras-related protein Rab-18, putative, expressed, encoded by LOC_Os10g31830.1 (LOC_OS10G31830.1), LOC_Os03g05280.1 (LOC_OS03G05280.1)
   enzyme: GTPase, encoded by LOC_Os10g41820.1 (LOC_OS10G41820.1), LOC_Os09g39960.1 (LOC_OS09G39960.1), LOC_Os08g31460.1 (LOC_OS08G31460.1), LOC_Os07g08400.1 (LOC_OS07G08400.1), LOC_Os01g48900.1 (LOC_OS01G48900.1), LOC_Os05g48240.1 (LOC_OS05G48240.1), LOC_Os05g49220.1 (LOC_OS05G49220.1), LOC_Os04g04060.1 (LOC_OS04G04060.1), LOC_Os04g31190.1 (LOC_OS04G31190.1), LOC_Os04g39440.1 (LOC_OS04G39440.1), LOC_Os03g05740.1 (LOC_OS03G05740.1), LOC_Os03g15420.1 (LOC_OS03G15420.1), LOC_Os03g50520.1 (LOC_OS03G50520.1), LOC_Os03g58240.1 (LOC_OS03G58240.1), LOC_Os02g02840.1 (LOC_OS02G02840.1), LOC_Os02g37420.1 (LOC_OS02G37420.1), LOC_Os02g58730.1 (LOC_OS02G58730.1), LOC_Os01g69130.1 (LOC_OS01G69130.1), LOC_Os01g12540.1 (LOC_OS01G12540.1), LOC_Os10g30520.1 (LOC_OS10G30520.1)
   enzyme: ras-related protein RGP1, putative, expressed, encoded by LOC_Os09g10940.1 (LOC_OS09G10940.1)
   enzyme: ras-related protein Rab11B, putative, expressed, encoded by LOC_Os09g15790.1 (LOC_OS09G15790.1), LOC_Os01g47730.1 (LOC_OS01G47730.1), LOC_Os05g48980.1 (LOC_OS05G48980.1)
   enzyme: ATP binding protein, putative, expressed, encoded by LOC_Os09g34010.1 (LOC_OS09G34010.1), LOC_Os01g54420.1 (LOC_OS01G54420.1)
   enzyme: ras-related protein Rab11A, putative, expressed, encoded by LOC_Os09g35860.1 (LOC_OS09G35860.1), LOC_Os03g60870.1 (LOC_OS03G60870.1), LOC_Os03g62600.1 (LOC_OS03G62600.1)
   enzyme: dihydroneopterin aldolase, encoded by LOC_Os09g38759.1 (LOC_OS09G38759.1)
   enzyme: dynamin-2B, putative, expressed, encoded by LOC_Os08g32920.1 (LOC_OS08G32920.1), LOC_Os02g50550.1 (LOC_OS02G50550.1)
   enzyme: signal recognition particle receptor alpha subunit, putative, expressed, encoded by LOC_Os08g37444.1 (LOC_OS08G37444.1)
   enzyme: signal recognition particle receptor beta subunit, putative, expressed, encoded by LOC_Os08g41250.1 (LOC_OS08G41250.1)
   enzyme: ras-related protein ARA-4, putative, expressed, encoded by LOC_Os08g41340.1 (LOC_OS08G41340.1), LOC_Os07g44040.1 (LOC_OS07G44040.1)
   enzyme: ras-related protein RIC1, putative, expressed, encoded by LOC_Os01g37800.1 (LOC_OS01G37800.1)
   enzyme: ras-related protein ARA-3, putative, expressed, encoded by LOC_Os07g09680.1 (LOC_OS07G09680.1), LOC_Os07g13530.1 (LOC_OS07G13530.1), LOC_Os05g38630.1 (LOC_OS05G38630.1), LOC_Os03g60530.1 (LOC_OS03G60530.1)
   enzyme: ras-related protein Rab-6A, putative, expressed, encoded by LOC_Os07g31370.1 (LOC_OS07G31370.1), LOC_Os03g09140.1 (LOC_OS03G09140.1)
   enzyme: septum-promoting GTP-binding protein 1, putative, expressed, encoded by LOC_Os07g33850.1 (LOC_OS07G33850.1)
   enzyme: translation initiation factor IF-2, putative, expressed, encoded by LOC_Os01g40150.1 (LOC_OS01G40150.1)
   enzyme: tubulin alpha-1 chain, putative, expressed, encoded by LOC_Os07g38730.1 (LOC_OS07G38730.1)
   enzyme: translation initiation factor, putative, encoded by LOC_Os01g40170.1 (LOC_OS01G40170.1)
   enzyme: GTP-binding nuclear protein Ran-2, putative, expressed, encoded by LOC_Os01g42530.1 (LOC_OS01G42530.1)
   enzyme: GTP-binding protein lepA, putative, expressed, encoded by LOC_Os06g05250.1 (LOC_OS06G05250.1)
   enzyme: rac-like GTP-binding protein 4, putative, expressed, encoded by LOC_Os06g12790.1 (LOC_OS06G12790.1)
   enzyme: dynamin-2A, putative, expressed, encoded by LOC_Os06g13820.1 (LOC_OS06G13820.1)
   enzyme: signal recognition particle 9 kDa protein, putative, expressed, encoded by LOC_Os06g14550.1 (LOC_OS06G14550.1)
   enzyme: signal recognition particle 19 kDa protein, putative, expressed, encoded by LOC_Os06g23430.1 (LOC_OS06G23430.1)
   enzyme: ras-related protein RIC2, putative, expressed, encoded by LOC_Os06g35814.1 (LOC_OS06G35814.1), LOC_Os06g50060.1 (LOC_OS06G50060.1), LOC_Os05g44070.1 (LOC_OS05G44070.1), LOC_Os01g54590.1 (LOC_OS01G54590.1)
   enzyme: U5 small nuclear ribonucleoprotein component, putative, expressed, encoded by LOC_Os06g40600.1 (LOC_OS06G40600.1)
   enzyme: tubulin beta-3 chain, putative, expressed, encoded by LOC_Os06g46000.1 (LOC_OS06G46000.1)
   enzyme: ras-related protein RHN1, putative, expressed, encoded by LOC_Os06g47260.1 (LOC_OS06G47260.1), LOC_Os03g46390.1 (LOC_OS03G46390.1), LOC_Os12g43550.1 (LOC_OS12G43550.1)
   enzyme: EH-domain-containing protein 1, putative, expressed, encoded by LOC_Os06g47330.1 (LOC_OS06G47330.1), LOC_Os04g57350.1 (LOC_OS04G57350.1), LOC_Os02g06340.1 (LOC_OS02G06340.1)
   enzyme: NB-ARC domain containing protein, expressed, encoded by LOC_Os06g48990.1 (LOC_OS06G48990.1)
   enzyme: ras-related protein Rab11C, putative, expressed, encoded by LOC_Os05g01480.1 (LOC_OS05G01480.1), LOC_Os01g62950.1 (LOC_OS01G62950.1)
   enzyme: GTP-binding protein YPTM1, putative, expressed, encoded by LOC_Os05g01490.1 (LOC_OS05G01490.1)
   enzyme: tubulin gamma-2 chain, putative, expressed, encoded by LOC_Os05g06450.1 (LOC_OS05G06450.1)
   enzyme: ras-related protein RGP2, putative, expressed, encoded by LOC_Os05g20050.1 (LOC_OS05G20050.1)
   enzyme: gibberellic acid mediated signaling, G-alpha-dependent, encoded by LOC_Os05g26890.1 (LOC_OS05G26890.1)
   enzyme: ras-related protein Rab-21, putative, expressed, encoded by LOC_Os05g27530.1 (LOC_OS05G27530.1)
   enzyme: thiamin-phosphate diphosphorylase, encoded by LOC_Os05g32390.1 (LOC_OS05G32390.1)
   enzyme: tubulin beta-6 chain, putative, expressed, encoded by LOC_Os05g34170.1 (LOC_OS05G34170.1)
   enzyme: cell division protein ftsZ, putative, expressed, encoded by LOC_Os05g37160.1 (LOC_OS05G37160.1), LOC_Os03g44420.1 (LOC_OS03G44420.1)
   enzyme: signal recognition particle 54 kDa protein 2, putative, expressed, encoded by LOC_Os05g43390.1 (LOC_OS05G43390.1), LOC_Os01g56600.1 (LOC_OS01G56600.1)
   enzyme: rac-like GTP-binding protein 2, putative, expressed, encoded by LOC_Os05g43820.1 (LOC_OS05G43820.1), LOC_Os01g12900.1 (LOC_OS01G12900.1)
   enzyme: ras-related protein Rab7, putative, expressed, encoded by LOC_Os05g44050.1 (LOC_OS05G44050.1), LOC_Os05g46000.1 (LOC_OS05G46000.1), LOC_Os01g51700.1 (LOC_OS01G51700.1), LOC_Os01g12730.1 (LOC_OS01G12730.1)
   enzyme: interferon-induced guanylate-binding protein 2, putative, expressed, encoded by LOC_Os05g48860.1 (LOC_OS05G48860.1)
   enzyme: GTP-binding nuclear protein Ran-A1, putative, expressed, encoded by LOC_Os05g49890.1 (LOC_OS05G49890.1)
   enzyme: alcohol dehydrogenase, zinc-dependent, encoded by LOC_Os05g49970.1 (LOC_OS05G49970.1)
   enzyme: eukaryotic translation initiation factor 5B, putative, expressed, encoded by LOC_Os05g51500.1 (LOC_OS05G51500.1), LOC_Os12g31880.1 (LOC_OS12G31880.1)
   enzyme: elongation factor 2, putative, expressed, encoded by LOC_Os04g02820.1 (LOC_OS04G02820.1), LOC_Os01g52470.1 (LOC_OS01G52470.1), LOC_Os01g53900.1 (LOC_OS01G53900.1), LOC_Os02g32030.1 (LOC_OS02G32030.1)
   enzyme: uridine kinase, encoded by LOC_Os01g72800.1 (LOC_OS01G72800.1)
   enzyme: eukaryotic peptide chain release factor GTP-binding subunit, putative, expressed, encoded by LOC_Os04g20220.1 (LOC_OS04G20220.1), LOC_Os02g25870.1 (LOC_OS02G25870.1)
   enzyme: EMB1688, putative, expressed, encoded by LOC_Os04g31270.1 (LOC_OS04G31270.1)
   enzyme: elongation factor G, chloroplast precursor, putative, expressed, encoded by LOC_Os04g45490.1 (LOC_OS04G45490.1)
   enzyme: UDP-galactopyranose mutase, encoded by LOC_Os04g48400.1 (LOC_OS04G48400.1)
   enzyme: HBS1-like protein, putative, expressed, encoded by LOC_Os04g50870.1 (LOC_OS04G50870.1), LOC_Os04g58140.1 (LOC_OS04G58140.1), LOC_Os01g02720.1 (LOC_OS01G02720.1)
   enzyme: signal recognition particle 14 kDa protein, putative, expressed, encoded by LOC_Os04g53220.1 (LOC_OS04G53220.1)
   enzyme: GTP-binding protein typA/bipA, putative, expressed, encoded by LOC_Os01g54910.1 (LOC_OS01G54910.1)
   enzyme: cell division protein ftsZ homolog, chloroplast precursor, putative, expressed, encoded by LOC_Os04g56970.1 (LOC_OS04G56970.1)
   enzyme: tubulin beta-2 chain, putative, expressed, encoded by LOC_Os03g01530.1 (LOC_OS03G01530.1)
   enzyme: elongation factor 1-alpha, putative, expressed, encoded by LOC_Os03g08010.1 (LOC_OS03G08010.1), LOC_Os03g08020.1 (LOC_OS03G08020.1), LOC_Os03g08050.1 (LOC_OS03G08050.1), LOC_Os03g08060.1 (LOC_OS03G08060.1)
   enzyme: tubulin alpha-2 chain, putative, expressed, encoded by LOC_Os03g11970.1 (LOC_OS03G11970.1)
   enzyme: elongation factor G, mitochondrial precursor, putative, expressed, encoded by LOC_Os03g36780.1 (LOC_OS03G36780.1)
   enzyme: expressed protein, encoded by LOC_Os03g40010.1 (LOC_OS03G40010.1)
   enzyme: tubulin beta-4 chain, putative, expressed, encoded by LOC_Os01g59150.1 (LOC_OS01G59150.1)
   enzyme: GTP binding protein, putative, expressed, encoded by LOC_Os03g44780.1 (LOC_OS03G44780.1), LOC_Os03g51790.1 (LOC_OS03G51790.1), LOC_Os02g33850.1 (LOC_OS02G33850.1)
   enzyme: tubulin beta-8 chain, putative, expressed, encoded by LOC_Os03g45920.1 (LOC_OS03G45920.1)
   enzyme: tubulin alpha-3 chain, putative, expressed, encoded by LOC_Os03g51600.1 (LOC_OS03G51600.1), LOC_Os11g14220.1 (LOC_OS11G14220.1)
   enzyme: tubulin beta-7 chain, putative, expressed, encoded by LOC_Os03g56810.1 (LOC_OS03G56810.1)
   enzyme: small GTP-binding protein domain, putative, expressed, encoded by LOC_Os03g58540.1 (LOC_OS03G58540.1)
   enzyme: elongation factor Tu, mitochondrial precursor, putative, expressed, encoded by LOC_Os03g63410.1 (LOC_OS03G63410.1)
   enzyme: GTP-binding protein LepA containing protein, expressed, encoded by LOC_Os02g06300.1 (LOC_OS02G06300.1)
   enzyme: tubulin beta-5 chain, putative, expressed, encoded by LOC_Os02g07060.1 (LOC_OS02G07060.1)
   enzyme: GTP-binding protein TypA/BipA, putative, expressed, encoded by LOC_Os02g18450.1 (LOC_OS02G18450.1)
   enzyme: guanylate-binding protein, N-terminal domain containing protein, expressed, encoded by LOC_Os02g20410.1 (LOC_OS02G20410.1)
   enzyme: rac-like GTP-binding protein 7, putative, expressed, encoded by LOC_Os02g20850.1 (LOC_OS02G20850.1)
   enzyme: elongation factor Tu, chloroplast precursor, putative, expressed, encoded by LOC_Os02g38210.1 (LOC_OS02G38210.1)
   enzyme: GTP-binding protein YPTM2, putative, expressed, encoded by LOC_Os02g43690.1 (LOC_OS02G43690.1), LOC_Os01g08450.1 (LOC_OS01G08450.1)
   enzyme: ADP-ribosylation factor-like protein 8A, putative, expressed, encoded by LOC_Os02g49980.1 (LOC_OS02G49980.1)
   enzyme: rac-like GTP-binding protein 3, putative, expressed, encoded by LOC_Os02g50860.1 (LOC_OS02G50860.1)
   enzyme: ubiquitin-protein ligase, putative, expressed, encoded by LOC_Os02g52130.1 (LOC_OS02G52130.1)
   enzyme: dek protein, putative, expressed, encoded by LOC_Os01g70020.1 (LOC_OS01G70020.1)
   enzyme: viral A-type inclusion protein repeat containing protein, expressed, encoded by LOC_Os12g07160.1 (LOC_OS12G07160.1)
   enzyme: eukaryotic translation initiation factor 2 gamma subunit, putative, expressed, encoded by LOC_Os12g07740.1 (LOC_OS12G07740.1), LOC_Os12g41400.1 (LOC_OS12G41400.1)
   enzyme: ARC5, putative, expressed, encoded by LOC_Os12g07880.1 (LOC_OS12G07880.1)
   enzyme: tubulin beta-1 chain, putative, expressed, encoded by LOC_Os01g18050.1 (LOC_OS01G18050.1)
   enzyme: signal recognition particle 54 kDa protein, chloroplast precursor, putative, expressed, encoded by LOC_Os11g05552.1 (LOC_OS11G05552.1), LOC_Os11g05556.1 (LOC_OS11G05556.1)
   enzyme: ADP-ribosylation factor-like protein 5A, putative, expressed, encoded by LOC_Os11g37640.1 (LOC_OS11G37640.1)
   enzyme: RAB, member of RAS oncogene family-like 3, putative, expressed, encoded by LOC_Os10g04580.1 (LOC_OS10G04580.1)
   enzyme: ras-related protein Rab-2-B, putative, encoded by LOC_Os10g14150.1 (LOC_OS10G14150.1)
   enzyme: vicilin storage protein, putative, expressed, encoded by LOC_Os10g15390.1 (LOC_OS10G15390.1)
   enzyme: disease resistance protein RPM1, putative, expressed, encoded by LOC_Os10g21400.1 (LOC_OS10G21400.1)
   enzyme: ras-related protein Rab11D, putative, expressed, encoded by LOC_Os10g23100.1 (LOC_OS10G23100.1)
